MapMan bin: Protein homeostasis > protein quality control > ER Quality Control (ERQC) machinery > BiP chaperone system > ERdj3B-BiP-SDF2 chaperone complex
Species: Brachypodium distachyon
Database: MapMan bin assignment (PLAZA 5.0)
Identifier: 19.1.1.2.1
Parent bin: Protein homeostasis > protein quality control > ER Quality Control (ERQC) machinery > BiP chaperone system
Child terms with annotated genes: Protein homeostasis > protein quality control > ER Quality Control (ERQC) machinery > BiP chaperone system > ERdj3B-BiP-SDF2 chaperone complex > chaperone component BiP (3); Protein homeostasis > protein quality control > ER Quality Control (ERQC) machinery > BiP chaperone system > ERdj3B-BiP-SDF2 chaperone complex > co-chaperone component ERdj3a (1); Protein homeostasis > protein quality control > ER Quality Control (ERQC) machinery > BiP chaperone system > ERdj3B-BiP-SDF2 chaperone complex > component SDF2 (2)

Protein homeostasis > protein quality control > ER Quality Control (ERQC) machinery > BiP chaperone system > ERdj3B-BiP-SDF2 chaperone complex > chaperone component BiP (3):
LOC100838785, LOC100841106, LOC104582731

Protein homeostasis > protein quality control > ER Quality Control (ERQC) machinery > BiP chaperone system > ERdj3B-BiP-SDF2 chaperone complex > co-chaperone component ERdj3a (1):
- LOC100836952 (dnaJ protein ERDJ3B)

Protein homeostasis > protein quality control > ER Quality Control (ERQC) machinery > BiP chaperone system > ERdj3B-BiP-SDF2 chaperone complex > component SDF2 (2):
LOC100834334, LOC100842359
